Organism: Caviibacterium pharyngocola. Proteins placed by automatic annotation (unreviewed entries).

Member: glucuronate isomerase (EC 5.3.1.12). Genes: uxaC (CVP04_10450, A0A2M8RTG6), uxaC (CVP04_00130, A0A2M8RZ41)
  D-glucuronate = D-fructuronate [RHEA:13049]
  aldehydo-D-galacturonate = keto-D-tagaturonate [RHEA:27702]
Member: mannonate dehydratase (EC 4.2.1.8). Genes: uxuA (CVP04_00095, A0A2M8RZ30)
  D-mannonate = 2-dehydro-3-deoxy-D-gluconate + H2O [RHEA:20097]

Pathway: pentose and glucuronate interconversion (carbohydrate metabolism) in Caviibacterium pharyngocola.
